Fatty acid degradation - Paraphotobacterium marinum
KEGG pathway pmai00071
Organism: Paraphotobacterium marinum (Prokaryotes > Bacteria > other Gammaproteobacteria > Paraphotobacterium)
The steps and any description are KEGG's general ones. This genome's genes are matched to them by orthology.
Class: Metabolism > Lipid metabolism

beta-Oxidation (module M00087, partly present):
1) Palmitoyl-CoA => trans-Hexadec-2-enoyl-CoA. Palmitoyl-CoA + FAD <=> trans-Hexadec-2-enoyl-CoA + FADH2 (R01279, EC 1.3.99.-). Catalysed by acyl-CoA dehydrogenase: fadE (CF386_01250).
2) trans-Hexadec-2-enoyl-CoA <=> (S)-3-Hydroxyhexadecanoyl-CoA. Reaction R04738. No gene is listed for this step.
3) (S)-3-Hydroxyhexadecanoyl-CoA <=> 3-Oxopalmitoyl-CoA. Reaction R04737. No gene is listed for this step.
4) 3-Oxopalmitoyl-CoA <=> Tetradecanoyl-CoA + Acetyl-CoA. Tetradecanoyl-CoA + Acetyl-CoA <=> CoA + 3-Oxopalmitoyl-CoA (R03991, EC 2.3.1.16). Catalysed by acetyl-CoA acyltransferase: CF386_05570.
5) Tetradecanoyl-CoA => trans-Tetradec-2-enoyl-CoA. Tetradecanoyl-CoA + FAD <=> trans-Tetradec-2-enoyl-CoA + FADH2 (R03990, EC 1.3.99.-). Catalysed by acyl-CoA dehydrogenase: fadE.
6) trans-Tetradec-2-enoyl-CoA <=> (S)-3-Hydroxytetradecanoyl-CoA. Reaction R04740. No gene is listed for this step.
7) (S)-3-Hydroxytetradecanoyl-CoA <=> 3-Oxotetradecanoyl-CoA. Reaction R04739. No gene is listed for this step.
8) 3-Oxotetradecanoyl-CoA <=> Lauroyl-CoA + Acetyl-CoA. Lauroyl-CoA + Acetyl-CoA <=> CoA + 3-Oxotetradecanoyl-CoA (R03858, EC 2.3.1.16). Catalysed by acetyl-CoA acyltransferase: CF386_05570.
9) Lauroyl-CoA => 2-trans-Dodecenoyl-CoA. Lauroyl-CoA + FAD <=> 2-trans-Dodecenoyl-CoA + FADH2 (R03857, EC 1.3.99.-). Catalysed by acyl-CoA dehydrogenase: fadE.
10) 2-trans-Dodecenoyl-CoA <=> (S)-3-Hydroxydodecanoyl-CoA. Reaction R04170. No gene is listed for this step.
11) (S)-3-Hydroxydodecanoyl-CoA <=> 3-Oxododecanoyl-CoA. Reaction R04741. No gene is listed for this step.
12) 3-Oxododecanoyl-CoA <=> Decanoyl-CoA + Acetyl-CoA. Decanoyl-CoA + Acetyl-CoA <=> CoA + 3-Oxododecanoyl-CoA (R04742, EC 2.3.1.16). Catalysed by acetyl-CoA acyltransferase: CF386_05570.
13) Decanoyl-CoA => trans-Dec-2-enoyl-CoA. Decanoyl-CoA + FAD <=> trans-Dec-2-enoyl-CoA + FADH2 (R04754, EC 1.3.99.-). Catalysed by acyl-CoA dehydrogenase: fadE.
14) trans-Dec-2-enoyl-CoA <=> (S)-Hydroxydecanoyl-CoA. Reaction R04744. No gene is listed for this step.
15) (S)-Hydroxydecanoyl-CoA <=> 3-Oxodecanoyl-CoA. Reaction R04743. No gene is listed for this step.
16) 3-Oxodecanoyl-CoA <=> Octanoyl-CoA + Acetyl-CoA. Octanoyl-CoA + Acetyl-CoA <=> CoA + 3-Oxodecanoyl-CoA (R03778, EC 2.3.1.16). Catalysed by acetyl-CoA acyltransferase: CF386_05570.
17) Octanoyl-CoA => trans-Oct-2-enoyl-CoA. Octanoyl-CoA + FAD <=> trans-Oct-2-enoyl-CoA + FADH2 (R03777, EC 1.3.99.-). Catalysed by acyl-CoA dehydrogenase: fadE.
18) trans-Oct-2-enoyl-CoA <=> (S)-3-Hydroxyoctanoyl-CoA. Reaction R04746. No gene is listed for this step.
19) (S)-3-Hydroxyoctanoyl-CoA <=> 3-Oxooctanoyl-CoA. Reaction R04745. No gene is listed for this step.
20) 3-Oxooctanoyl-CoA <=> Hexanoyl-CoA + Acetyl-CoA. Hexanoyl-CoA + Acetyl-CoA <=> CoA + 3-Oxooctanoyl-CoA (R04747, EC 2.3.1.16). Catalysed by acetyl-CoA acyltransferase: CF386_05570.
21) Hexanoyl-CoA => trans-Hex-2-enoyl-CoA. Hexanoyl-CoA + FAD <=> trans-Hex-2-enoyl-CoA + FADH2 (R04751, EC 1.3.99.-). Catalysed by acyl-CoA dehydrogenase: fadE.
22) trans-Hex-2-enoyl-CoA <=> (S)-Hydroxyhexanoyl-CoA. Reaction R04749. No gene is listed for this step.
23) (S)-Hydroxyhexanoyl-CoA <=> 3-Oxohexanoyl-CoA. Reaction R04748. No gene is listed for this step.
24) 3-Oxohexanoyl-CoA <=> Butanoyl-CoA + Acetyl-CoA. Acetyl-CoA + Butanoyl-CoA <=> CoA + 3-Oxohexanoyl-CoA (R01177, EC 2.3.1.16, 2.3.1.9). Catalysed by acetyl-CoA C-acetyltransferase: CF386_11585; acetyl-CoA acyltransferase: CF386_05570.
25) Butanoyl-CoA => Crotonoyl-CoA. Butanoyl-CoA + FAD <=> FADH2 + Crotonoyl-CoA (R01175, EC 1.3.99.-). Catalysed by acyl-CoA dehydrogenase: fadE.
26) Crotonoyl-CoA <=> (S)-3-Hydroxybutanoyl-CoA. Reaction R03026. No gene is listed for this step.
27) (S)-3-Hydroxybutanoyl-CoA <=> Acetoacetyl-CoA. Reaction R01975. No gene is listed for this step.
28) Acetoacetyl-CoA <=> Acetyl-CoA. 2 Acetyl-CoA <=> CoA + Acetoacetyl-CoA (R00238, EC 2.3.1.16, 2.3.1.9). Catalysed by acetyl-CoA C-acetyltransferase: CF386_11585; acetyl-CoA acyltransferase: CF386_05570.

Further reactions:
Hexadecanoic acid <=> Palmitoyl-CoA. ATP + Hexadecanoic acid + CoA <=> AMP + Palmitoyl-CoA + Diphosphate (R01280, EC 6.2.1.3). Catalysed by long-chain-fatty-acid---CoA ligase: CF386_12095.
Primary alcohol <=> Aldehyde. Primary alcohol + NAD+ <=> Aldehyde + NADH + H+ (R00623, EC 1.1.1.1). Catalysed by S-(hydroxymethyl)glutathione dehydrogenase / alcohol dehydrogenase: CF386_12245.

Modules complete in this genome:
beta-Oxidation, acyl-CoA synthesis (M00086)
